IMP biosynthesis via de novo pathway in Ladona fulva

Class: Purine metabolism. Proteins placed by automatic annotation (unreviewed entries).

Sub-pathway: N(1)-(5-phospho-D-ribosyl)glycinamide from 5-phospho-alpha-D-ribose 1-diphosphate
Step 1 of 2: amidophosphoribosyltransferase (EC 2.4.2.14). Genes: J437_LFUL017016 (A0A8K0KKJ5)
  5-phospho-beta-D-ribosylamine + L-glutamate + diphosphate = 5-phospho-alpha-D-ribose 1-diphosphate + L-glutamine + H2O [RHEA:14905]

Not placed at a step:
Other members. Genes: J437_LFUL013568 (A0A8K0KGJ0), J437_LFUL017018 (A0A8K0KL12)
